Malonyl-CoA biosynthesis in Vreelandella arcis

Class: Lipid metabolism. Proteins placed by automatic annotation (unreviewed entries).

Sub-pathway: malonyl-CoA from acetyl-CoA
Step 1 of 1: biotin carboxylase (EC 6.3.4.14). Genes: SAMN04487951_102135 (A0A1G9YEH0)
  N(6)-biotinyl-L-lysyl-[protein] + hydrogencarbonate + ATP = N(6)-carboxybiotinyl-L-lysyl-[protein] + ADP + phosphate + H(+) [RHEA:13501]
Step 1 of 1: acetyl-CoA carboxytransferase (EC 2.1.3.15). Genes: accA (SAMN04487951_105191, A0A1H0BSI6), accD (SAMN04487951_109118, A0A1H0F4Z7)
  N(6)-carboxybiotinyl-L-lysyl-[protein] + acetyl-CoA = N(6)-biotinyl-L-lysyl-[protein] + malonyl-CoA [RHEA:54728]
